Organism: Brachybacterium phenoliresistens. Proteins placed by automatic annotation (unreviewed entries).

Sub-pathway: 2-amino-4-hydroxy-6-hydroxymethyl-7,8-dihydropteridine diphosphate from 7,8-dihydroneopterin triphosphate
Step 4 of 4: 2-amino-4-hydroxy-6-hydroxymethyldihydropteridine diphosphokinase (EC 2.7.6.3); dihydroneopterin aldolase (EC 4.1.2.25). Genes: BF93_03050 (Z9JQE3)
  6-hydroxymethyl-7,8-dihydropterin + ATP = (7,8-dihydropterin-6-yl)methyl diphosphate + AMP + H(+) [RHEA:11412]
  7,8-dihydroneopterin = 6-hydroxymethyl-7,8-dihydropterin + glycolaldehyde [RHEA:10540]

Sub-pathway: 7,8-dihydrofolate from 2-amino-4-hydroxy-6-hydroxymethyl-7,8-dihydropteridine diphosphate and 4-aminobenzoate
Step 1 of 2: dihydropteroate synthase (EC 2.5.1.15). Genes: BF93_03055 (Z9JS26)
  (7,8-dihydropterin-6-yl)methyl diphosphate + 4-aminobenzoate = 7,8-dihydropteroate + diphosphate [RHEA:19949]

Sub-pathway: 5,6,7,8-tetrahydrofolate from 7,8-dihydrofolate
Step 1 of 1: dihydrofolate reductase (EC 1.5.1.3). Genes: BF93_03965 (Z9JRA9)
  (6S)-5,6,7,8-tetrahydrofolate + NADP(+) = 7,8-dihydrofolate + NADPH + H(+) [RHEA:15009]

Not placed at a step:
Other members. Genes: BF93_08505 (Z9JP44)

Pathway: tetrahydrofolate biosynthesis (cofactor biosynthesis) in Brachybacterium phenoliresistens.
